Galactose metabolism in Halomonas lysinitropha

Class: Carbohydrate metabolism. Proteins placed by automatic annotation (unreviewed entries).

Member: UDP-glucose 4-epimerase (EC 5.1.3.2). Genes: galE (HALO32_01604, A0A5K1I658)
  UDP-alpha-D-glucose = UDP-alpha-D-galactose [RHEA:22168]
